A KEGG organism pathway
Organism: Salicibibacter cibarius (Prokaryotes > Bacteria > Bacilli > Salicibibacter)
Genes are placed on KEGG's reference pathway by orthology. The organism may not use every step.

Interactions and regulation (reference wiring, genes placed by orthology)
* HUG15_18235 [iscS]/HUG15_02985 [iscS]/HUG15_08905 [iscS] activates HUG15_04980 [TST].
* HUG15_18235 [iscS]/HUG15_02985 [iscS]/HUG15_08905 [iscS] activates HUG15_14650 [tusA].
* moaD binds HUG15_03385 [moeB].
* moaD activates HUG15_03405 [MOCS2B].
* HUG15_18235 [iscS]/HUG15_02985 [iscS]/HUG15_08905 [iscS] activates HUG15_03385 [moeB].
* HUG15_18235 [iscS]/HUG15_02985 [iscS]/HUG15_08905 [iscS] activates thiI.
* thiI binds HUG15_19525 [thiF].
* thiS activates HUG15_19525 [thiF].

Genes
* HUG15_18235: cysteine desulfurase [K04487; EC 2.8.1.7]
* HUG15_02985: IscS subfamily cysteine desulfurase [K04487; EC 2.8.1.7]
* HUG15_08905: cysteine desulfurase [K04487; EC 2.8.1.7]
* HUG15_04980: sulfurtransferase [K01011; EC 2.8.1.1, 2.8.1.2]
* HUG15_14650: sulfurtransferase TusA family protein [K04085; EC 2.8.1.-]
* mnmA (HUG15_08910): tRNA 2-thiouridine(34) synthase MnmA [K00566; EC 2.8.1.13]
* HUG15_03405: molybdenum cofactor biosynthesis protein MoaE [K03635; EC 2.8.1.12]
* moaA (HUG15_03380): GTP 3',8-cyclase MoaA [K03639; EC 4.1.99.22]
* moaD (HUG15_03410): molybdopterin converting factor subunit 1 [K03636]
* HUG15_03385: ThiF family adenylyltransferase [K21029; EC 2.7.7.80]
* moaC (HUG15_03105): cyclic pyranopterin monophosphate synthase MoaC [K03637; EC 4.6.1.17]
* HUG15_03115: MogA/MoaB family molybdenum cofactor biosynthesis protein [K03638; EC 2.7.7.75]
* thiI (HUG15_18230): tRNA 4-thiouridine(8) synthase ThiI [K03151; EC 2.8.1.4]
* thiS (HUG15_19535): sulfur carrier protein ThiS [K03154]
* HUG15_19525: ThiF family adenylyltransferase [K03148; EC 2.7.7.73]

This pathway is Sulfur relay system - Salicibibacter cibarius.
KEGG pathway scia04122
Class: Genetic Information Processing > Folding, sorting and degradation
